CTP biosynthesis via de novo pathway in Marinoscillum furvescens DSM 4134

Class: Pyrimidine metabolism. Proteins placed by automatic annotation (unreviewed entries).

Sub-pathway: UDP from UMP (UMPK route)
Step 1 of 1: UMP kinase (EC 2.7.4.22). Genes: pyrH (C7460_108132, A0A3D9L4V2)
  UMP + ATP = UDP + ADP [RHEA:24400]

Sub-pathway: CTP from UDP
Step 2 of 2: CTP synthase (glutamine hydrolyzing) (EC 6.3.4.2). Genes: pyrG (C7460_115101, A0A3D9KZY5)
  UTP + L-glutamine + ATP + H2O = CTP + L-glutamate + ADP + phosphate + 2 H(+) [RHEA:26426]
  L-glutamine + H2O = L-glutamate + NH4(+) [RHEA:15889]
  UTP + NH4(+) + ATP = CTP + ADP + phosphate + 2 H(+) [RHEA:16597]
